# Quorum sensing - Candidatus Sumerlaea chitinivorans
KEGG pathway schv02024
Organism: Candidatus Sumerlaea chitinivorans (Prokaryotes > Bacteria > Bacteria incertae sedis > Sumerlaea)
Projected from a reference pathway through KEGG orthologs, so not all of it need apply to this organism.
Class: Cellular Processes > Cellular community - prokaryotes

Quorum sensing (QS) is a regulatory system that allows bacteria to share information about cell density and adjust gene expression accordingly. All QS bacteria produce and release chemical signal molecules called autoinducers (AIs) that increase in concentration as a function of cell density. The most commonly studied AIs belong to one of the following three categories: acylated homoserine lactones, also referred to as AI-1, used by Gram-negative bacteria; peptide signals, used by Gram-positive bacteria; and AI-2, used by both Gram-negative and Gram-positive bacteria. QS can be divided into at least 4 steps: production of AIs by the bacterial cell; release of AIs, either actively or passively, into the surrounding environment; recognition of AIs by specific receptors; and leading to changes in gene regulation once they exceed a threshold concentration. The processes controlled by QS include virulence, competence, conjugation, antibiotic production, motility, sporulation, and biofilm formation.

Genes:
BRCON_0831: RNA-binding protein Hfq [K03666]
BRCON_0782: Anthranilate synthase, aminase component [K01657; EC 4.1.3.27]
BRCON_2806: Antibiotic biosynthesis monooxygenase [K11530; EC 5.3.1.32]
BRCON_0045: Branched-chain amino acid ABC transporter, amino acid-binding protein [K01999]
BRCON_2119: High-affinity branched-chain amino acid transport system permease protein LivH [K01997]
BRCON_2118: Branched-chain amino acid transport system permease protein LivM [K01998]
BRCON_1149: Branched-chain amino acid transport ATP-binding protein LivG [K01995]
BRCON_1148: Branched-chain amino acid transport ATP-binding protein LivF [K01996]
BRCON_0833: Long-chain-fatty-acid--CoA ligase [K01897; EC 6.2.1.3]
BRCON_1045: Diaminohydroxyphosphoribosylaminopyrimidine deaminase [K11752; EC 3.5.4.26, 1.1.1.193]
BRCON_1424: Dipeptide-binding ABC transporter, periplasmic substrate-binding component [K02035]
BRCON_1990: Oligopeptide ABC transporter, periplasmic oligopeptide-binding protein OppA [K02035]
BRCON_1932: Oligopeptide transport system permease protein OppB [K02033]
BRCON_1934: Oligopeptide transport system permease protein OppC [K02034]
BRCON_1114: Oligopeptide transport system permease protein OppB [K02031]
BRCON_1312: Oligopeptide transport ATP-binding protein OppF [K02032]
BRCON_2661: Protein-export membrane protein SecD [K12257]
BRCON_1211: Preprotein translocase subunit SecE [K03073]
BRCON_1007: Preprotein translocase subunit SecG [K03075]
BRCON_0407: Preprotein translocase secY subunit [K03076]
BRCON_2659: Preprotein translocase subunit YajC [K03210]
BRCON_1448: Protein export cytoplasm protein SecA ATPase RNA helicase [K03070; EC 7.4.2.8]
BRCON_0488: receptor protein FtsY [K03110]
BRCON_0103: Signal recognition particle, subunit Ffh SRP54 [K03106; EC 3.6.5.4]

Compounds on the reference map, across all species:
Oxygen; Orthophosphate; Sulfate; Succinate semialdehyde; 4-Aminobutanoate; L-Noradrenaline; L-Adrenaline; L-Fucose; N-Butyryl-L-homoserine lactone; N-(3-Oxooctanoyl)homoserine lactone; N-Heptanoylhomoserine lactone; N-(3-Hydroxy-7-cis-tetradecenoyl)homoserine lactone; 2-Heptyl-3-hydroxy-quinolone; AI-2; 3',5'-Cyclic diGMP; CAI-1; N-Acyl-L-homoserine lactone; cis-11-Methyl-2-dodecenoic acid; 2-Heptyl-4(1H)-quinolone; N-(4-Coumaroyl)-L-homoserine lactone; (4S)-4-Hydroxy-5-phosphooxypentane-2,3-dione; N-(3-Hydroxybutanoyl)-L-homoserine lactone; N-Hexanoyl-L-homoserine lactone; N-(3-Oxohexanoyl)-L-homoserine lactone; N-Octanoyl-L-homoserine lactone; N-3-Hydroxyoctanoyl-L-homoserine lactone; N-3-Oxo-dodecanoyl-L-homoserine lactone; cis-2-Dodecenoic acid; AIP-1; CSP; CSP; Blp; SHP2; SHP3; cCF10; iCF10; cAD1; iAD1; ComX pheromone; PhrA pentapeptide; PhrC pentapeptide; PhrE pentapeptide; PhrF pentapeptide; PhrG pentapeptide; PhrH pentapeptide; PhrK pentapeptide; NprX peptide; PapR peptide; AIP-2; AIP-3; AIP-4; AgrD peptide; AgrD1 peptide; GBAP; R-THMF

Related pathways:
Flagellar assembly
